# Methane metabolism - Oceanisphaera profunda
KEGG pathway opf00680
Organism: Oceanisphaera profunda (Prokaryotes > Bacteria > other Gammaproteobacteria > Oceanisphaera)
The steps and any description are KEGG's general ones. This genome's genes are matched to them by orthology.
Class: Metabolism > Energy metabolism

Serine biosynthesis, glycerate-3P => serine (module M00020, complete in this genome)
(1) 3-Phospho-D-glycerate => 3-Phosphonooxypyruvate. 3-Phospho-D-glycerate + NAD+ <=> 3-Phosphonooxypyruvate + NADH + H+ (R01513, EC 1.1.1.95). Catalysed by D-3-phosphoglycerate dehydrogenase / 2-oxoglutarate reductase: CBP31_02660.
(2) 3-Phosphonooxypyruvate => O-Phospho-L-serine. O-Phospho-L-serine + 2-Oxoglutarate <=> 3-Phosphonooxypyruvate + L-Glutamate (R04173, EC 2.6.1.52). Catalysed by phosphoserine aminotransferase: CBP31_01875.
(3) O-Phospho-L-serine => L-Serine. O-Phospho-L-serine + H2O <=> L-Serine + Orthophosphate (R00582, EC 3.1.3.3). Catalysed by phosphoserine phosphatase: CBP31_10690.

Formaldehyde assimilation, serine pathway (module M00346, partly present)
(1) Glycine => L-Serine. 5,10-Methylenetetrahydrofolate + Glycine + H2O <=> Tetrahydrofolate + L-Serine (R00945, EC 2.1.2.1). Catalysed by glycine hydroxymethyltransferase: glyA (CBP31_11740).
(2) L-Serine => Hydroxypyruvate. Reaction R00588. No gene is listed for this step.
(3) Hydroxypyruvate => D-Glycerate. D-Glycerate + NAD+ <=> Hydroxypyruvate + NADH + H+ (R01388, EC 1.1.1.29). Catalysed by glycerate dehydrogenase: CBP31_11105.
(4) D-Glycerate => 2-Phospho-D-glycerate. Reaction R08572. No gene is listed for this step.
(5) 2-Phospho-D-glycerate <=> Phosphoenolpyruvate. 2-Phospho-D-glycerate <=> Phosphoenolpyruvate + H2O (R00658, EC 4.2.1.11). Catalysed by enolase 1/2/3: CBP31_04605.
(6) Phosphoenolpyruvate => Oxaloacetate. Orthophosphate + Oxaloacetate <=> H2O + Phosphoenolpyruvate + CO2 (R00345, EC 4.1.1.31). Catalysed by phosphoenolpyruvate carboxylase: CBP31_08770.
(7) Oxaloacetate => (S)-Malate. (S)-Malate + NAD+ <=> Oxaloacetate + NADH + H+ (R00342, EC 1.1.1.37). Catalysed by malate dehydrogenase: CBP31_04680.
(8) (S)-Malate => L-Malyl-CoA. Reaction R01256. No gene is listed for this step.
(9) L-Malyl-CoA => Glyoxylate. Reaction R00473. No gene is listed for this step.
(10) Glyoxylate => Glycine. Reaction R00588. No gene is listed for this step.

Formaldehyde assimilation, xylulose monophosphate pathway (module M00344, partly present)
(1) Formaldehyde => Glycerone. Reaction R01440. No gene is listed for this step.
(2) Glycerone => Glycerone phosphate. Reaction R01011. No gene is listed for this step.
(3) Glycerone phosphate <=> D-Fructose 1,6-bisphosphate. D-Fructose 1,6-bisphosphate <=> Glycerone phosphate + D-Glyceraldehyde 3-phosphate (R01068, EC 4.1.2.13). Catalysed by fructose-bisphosphate aldolase, class II: CBP31_02710.
(4) D-Fructose 1,6-bisphosphate => D-Fructose 6-phosphate. D-Fructose 1,6-bisphosphate + H2O <=> D-Fructose 6-phosphate + Orthophosphate (R00762, EC 3.1.3.11). Catalysed by fructose-1,6-bisphosphatase II: CBP31_06695; fructose-1,6-bisphosphatase I: CBP31_02030.

Further reactions
Acetate <=> Acetyl phosphate. ATP + Acetate <=> ADP + Acetyl phosphate (R00315, EC 2.7.2.1). Catalysed by acetate kinase: CBP31_11535.
Acetyl phosphate <=> Acetyl-CoA. Acetyl-CoA + Orthophosphate <=> CoA + Acetyl phosphate (R00230, EC 2.3.1.8). Catalysed by phosphate acetyltransferase: CBP31_11530.
Acetate <=> Acetyl-CoA. ATP + Acetate + CoA <=> AMP + Diphosphate + Acetyl-CoA (R00235, EC 6.2.1.1). Catalysed by acetyl-CoA synthetase: CBP31_11720.
(2R)-3-Sulfolactate => 3-Sulfopyruvate. (2R)-3-Sulfolactate + NAD+ <=> 3-Sulfopyruvate + NADH + H+ (R07136, EC 1.1.1.37). Catalysed by malate dehydrogenase: CBP31_04680.
D-Fructose 6-phosphate => D-Fructose 1,6-bisphosphate. ATP + D-Fructose 6-phosphate <=> ADP + D-Fructose 1,6-bisphosphate (R00756, EC 2.7.1.11). Catalysed by 6-phosphofructokinase 1: CBP31_01065.
L-Serine => 5,10-Methylenetetrahydromethanopterin. L-Serine + 5,6,7,8-Tetrahydromethanopterin <=> 5,10-Methylenetetrahydromethanopterin + Glycine + H2O (R09099, EC 2.1.2.1). Catalysed by glycine hydroxymethyltransferase: glyA.
2-Phospho-D-glycerate <=> 3-Phospho-D-glycerate (R01518, EC 5.4.2.12). Catalysed by 2,3-bisphosphoglycerate-independent phosphoglycerate mutase: CBP31_06265.
Formate => CO2. Formate + NAD+ <=> H+ + CO2 + NADH (R00519, EC 1.17.1.9). Catalysed by formate dehydrogenase major subunit: CBP31_05115, CBP31_05120; formate dehydrogenase iron-sulfur subunit: CBP31_05125; formate dehydrogenase subunit gamma: CBP31_05130.
Pyruvate => Phosphoenolpyruvate. ATP + Pyruvate + H2O <=> AMP + Phosphoenolpyruvate + Orthophosphate (R00199, EC 2.7.9.2). Catalysed by pyruvate, water dikinase: CBP31_01390.
S-(Hydroxymethyl)glutathione => S-Formylglutathione. S-(Hydroxymethyl)glutathione + NAD+ <=> S-Formylglutathione + NADH + H+ (R06983, EC 1.1.1.284). Catalysed by S-(hydroxymethyl)glutathione dehydrogenase / alcohol dehydrogenase: CBP31_04325, CBP31_15015.
S-Formylglutathione => Formate. S-Formylglutathione + H2O <=> Formate + Glutathione (R00527, EC 3.1.2.12). Catalysed by S-formylglutathione hydrolase: CBP31_04320, CBP31_15030.
Trimethylamine => Trimethylamine N-oxide. Trimethylamine + NADPH + H+ + Oxygen <=> Trimethylamine N-oxide + NADP+ + H2O (R05623, EC 1.14.13.148). Catalysed by trimethylamine monooxygenase: CBP31_06935.
Trimethylamine N-oxide => Trimethylamine. Trimethylamine + 2 Ferricytochrome c + H2O <=> Trimethylamine N-oxide + 2 Ferrocytochrome c + 2 H+ (R02560, EC 1.7.2.3). Catalysed by trimethylamine-N-oxide reductase (cytochrome c): CBP31_14170.

Other genes on the map
CBP31_14175: nitrate reductase [K03532]
CBP31_11735: chaperone protein TorD [K03533]
CBP31_14165: molecular chaperone TorD [K03533]

Modules complete in this genome
Serine biosynthesis, glycerate-3P => serine (M00020)
